Polypeptide chain elongation in Flavobacterium nitrogenifigens

Class: Protein biosynthesis. Proteins placed by automatic annotation (unreviewed entries).

Other members. Genes: efp (SAMN06265220_1011182, A0A521BP26), efp (HNP37_003933, A0A7W7N8H9)
